Solute transport > carrier-mediated transport > MFS superfamily > ATP:ADP antiporter (NTT)
Oryza sativa ssp. indica, MapMan bin assignment (PLAZA 5.0)

Identifier: 24.2.2.14
Parent bin: Solute transport > carrier-mediated transport > MFS superfamily

Genes assigned to this bin (2):
- OsR498G0203194900.01
- OsR498G0101647600.01
